1,6-anhydro-N-acetylmuramate degradation in Neisseria weixii

Class: Amino-sugar metabolism. Proteins placed by automatic annotation (unreviewed entries).

Member: anhydro-N-acetylmuramic acid kinase (EC 2.7.1.170). Genes: anmK (EGK74_00325, A0A3N4NBL7)
  1,6-anhydro-N-acetyl-beta-muramate + ATP + H2O = N-acetyl-D-muramate 6-phosphate + ADP + H(+) [RHEA:24952]
